Organism: Marinobacterium stanieri. Proteins placed by automatic annotation (unreviewed entries).

Sub-pathway: 2-hydroxy-3-oxobutyl phosphate from D-ribulose 5-phosphate
Step 1 of 1: 3,4-dihydroxy-2-butanone-4-phosphate synthase (EC 4.1.99.12). Genes: ribB (SAMN05421647_11036, A0A1N6W8W4)
  D-ribulose 5-phosphate = (2S)-2-hydroxy-3-oxobutyl phosphate + formate + H(+) [RHEA:18457]

Sub-pathway: 5-amino-6-(D-ribitylamino)uracil from GTP
Step 1 of 4: GTP cyclohydrolase II (EC 3.5.4.25). Genes: ribA (SAMN05421647_11031, A0A1N6W8L8)
  GTP + 4 H2O = 2,5-diamino-6-hydroxy-4-(5-phosphoribosylamino)-pyrimidine + formate + 2 phosphate + 3 H(+) [RHEA:23704]
Step 2 of 4: diaminohydroxyphosphoribosylaminopyrimidine deaminase (EC 3.5.4.26); 5-amino-6-(5-phosphoribosylamino)uracil reductase (EC 1.1.1.193). Genes: SAMN05421647_11038 (A0A1N6W8Q9)
  2,5-diamino-6-hydroxy-4-(5-phosphoribosylamino)-pyrimidine + H2O + H(+) = 5-amino-6-(5-phospho-D-ribosylamino)uracil + NH4(+) [RHEA:21868]
  5-amino-6-(5-phospho-D-ribitylamino)uracil + NADP(+) = 5-amino-6-(5-phospho-D-ribosylamino)uracil + NADPH + H(+) [RHEA:17845]

Sub-pathway: riboflavin from 2-hydroxy-3-oxobutyl phosphate and 5-amino-6-(D-ribitylamino)uracil
Step 1 of 2: 6,7-dimethyl-8-ribityllumazine synthase (EC 2.5.1.78). Genes: ribH (SAMN05421647_11035, A0A1N6W8P7)
  (2S)-2-hydroxy-3-oxobutyl phosphate + 5-amino-6-(D-ribitylamino)uracil = 6,7-dimethyl-8-(1-D-ribityl)lumazine + phosphate + 2 H2O + H(+) [RHEA:26152]

Pathway: riboflavin biosynthesis (cofactor biosynthesis) in Marinobacterium stanieri.
